Organism: Grimontia indica. Proteins placed by automatic annotation (unreviewed entries).

Sub-pathway: malonyl-CoA from acetyl-CoA
Step 1 of 1: biotin carboxylase (EC 6.3.4.14). Genes: D515_03880 (R1GMV6)
  N(6)-biotinyl-L-lysyl-[protein] + hydrogencarbonate + ATP = N(6)-carboxybiotinyl-L-lysyl-[protein] + ADP + phosphate + H(+) [RHEA:13501]
Step 1 of 1: acetyl-CoA carboxytransferase (EC 2.1.3.15). Genes: accA (D515_04607, R1GY20), accD (D515_00701, R1IHC9)
  N(6)-carboxybiotinyl-L-lysyl-[protein] + acetyl-CoA = N(6)-biotinyl-L-lysyl-[protein] + malonyl-CoA [RHEA:54728]

Pathway: malonyl-CoA biosynthesis (lipid metabolism) in Grimontia indica.
